Tryptophan metabolism - Acanthisitta chloris (rifleman)
KEGG pathway achl00380
Organism: Acanthisitta chloris (rifleman) (Eukaryotes > Animals > Birds > Passeriformes)
The steps and any description are KEGG's general ones. This genome's genes are matched to them by orthology.
Class: Metabolism > Amino acid metabolism

## Tryptophan metabolism, tryptophan => kynurenine => 2-aminomuconate (module M00038, complete in this genome)
1) L-Tryptophan => L-Formylkynurenine. L-Tryptophan + Oxygen <=> L-Formylkynurenine (R00678, EC 1.13.11.11, 1.13.11.52). Catalysed by tryptophan 2,3-dioxygenase: 103803251, 103810312; indoleamine 2,3-dioxygenase: 103809592.
2) L-Formylkynurenine => L-Kynurenine. L-Formylkynurenine + H2O <=> Formate + L-Kynurenine (R01959, EC 3.5.1.9). Catalysed by arylformamidase: AFMID (103798474).
3) L-Kynurenine => 3-Hydroxy-L-kynurenine. L-Kynurenine + Oxygen + NADPH + H+ <=> 3-Hydroxy-L-kynurenine + NADP+ + H2O (R01960, EC 1.14.13.9). Catalysed by kynurenine 3-monooxygenase: KMO (103804023).
4) 3-Hydroxy-L-kynurenine => 3-Hydroxyanthranilate. 3-Hydroxy-L-kynurenine + H2O <=> 3-Hydroxyanthranilate + L-Alanine (R02668, EC 3.7.1.3). Catalysed by kynureninase: KYNU (103800749).
5) 3-Hydroxyanthranilate => 2-Amino-3-carboxymuconate semialdehyde. 3-Hydroxyanthranilate + Oxygen <=> 2-Amino-3-carboxymuconate semialdehyde (R02665, EC 1.13.11.6). Catalysed by 3-hydroxyanthranilate 3,4-dioxygenase: HAAO (103799083).
6) 2-Amino-3-carboxymuconate semialdehyde => 2-Aminomuconate semialdehyde. 2-Amino-3-carboxymuconate semialdehyde <=> 2-Aminomuconate semialdehyde + CO2 (R04323, EC 4.1.1.45). Catalysed by aminocarboxymuconate-semialdehyde decarboxylase: ACMSD (103807093).
7) 2-Aminomuconate semialdehyde => 2-Aminomuconate. 2-Aminomuconate semialdehyde + NAD+ + H2O <=> 2-Aminomuconate + H+ + NADH (R03889, EC 1.2.1.32). Catalysed by aminomuconate-semialdehyde dehydrogenase: ALDH8A1 (103802338).

## Melatonin biosynthesis, animals, tryptophan => serotonin => melatonin (module M00037, complete in this genome)
1) L-Tryptophan => 5-Hydroxy-L-tryptophan. Tetrahydrobiopterin + L-Tryptophan + Oxygen <=> 5-Hydroxy-L-tryptophan + Dihydrobiopterin + H2O (R01814, EC 1.14.16.4). Catalysed by tryptophan 5-monooxygenase: TPH1 (103800451), TPH2 (103809635).
2) 5-Hydroxy-L-tryptophan => Serotonin. 5-Hydroxy-L-tryptophan <=> Serotonin + CO2 (R02701, EC 4.1.1.28). Catalysed by aromatic-L-amino-acid/L-tryptophan decarboxylase: DDC (103799447).
3) Serotonin => N-Acetylserotonin. Acetyl-CoA + Serotonin <=> CoA + N-Acetylserotonin (R02911, EC 2.3.1.87). Catalysed by arylalkylamine N-acetyltransferase: AANAT (103798751).
4) N-Acetylserotonin => Melatonin. S-Adenosyl-L-methionine + N-Acetylserotonin <=> S-Adenosyl-L-homocysteine + Melatonin (R03130, EC 2.1.1.4). Catalysed by acetylserotonin O-methyltransferase: ASMT (103807790).

## Further reactions
* L-Tryptophan => Tryptamine. L-Tryptophan <=> Tryptamine + CO2 (R00685, EC 4.1.1.105, 4.1.1.28). Catalysed by aromatic-L-amino-acid/L-tryptophan decarboxylase: DDC.
* 3-Hydroxyanthranilate => Cinnavalininate. 2 3-Hydroxyanthranilate + 4 Oxygen <=> Cinnavalininate + 2 Superoxide + 2 Hydrogen peroxide + 2 H+ (R02670, EC 1.11.1.6). Catalysed by catalase: CAT (103810953).
* Indole-3-acetaldehyde => Indole-3-acetate. Indole-3-acetaldehyde + NAD+ + H2O <=> Indole-3-acetate + NADH + H+ (R02678, EC 1.2.1.3). Catalysed by aldehyde dehydrogenase (NAD+): ALDH2 (103809511), 103811617; aldehyde dehydrogenase family 9 member A1: ALDH9A1 (103806597); aldehyde dehydrogenase family 7 member A1: ALDH7A1 (103807113).
* L-Tryptophan => Indolepyruvate. L-Tryptophan + H2O + Oxygen <=> Indolepyruvate + Ammonia + Hydrogen peroxide (R00677, EC 1.4.3.2). Catalysed by L-amino-acid oxidase: IL4I1 (103802632).
* L-Formylkynurenine => Formylanthranilate. L-Formylkynurenine + H2O <=> Formylanthranilate + L-Alanine (R03936, EC 3.7.1.3). Catalysed by kynureninase: KYNU.
* Formylanthranilate => Anthranilate. Formylanthranilate + H2O <=> Formate + Anthranilate (R00988, EC 3.5.1.9). Catalysed by arylformamidase: AFMID.
* L-Kynurenine => Anthranilate. L-Kynurenine + H2O <=> Anthranilate + L-Alanine (R00987, EC 3.7.1.3). Catalysed by kynureninase: KYNU.
* L-Kynurenine => 4-(2-Aminophenyl)-2,4-dioxobutanoate. L-Kynurenine + 2-Oxoglutarate <=> 4-(2-Aminophenyl)-2,4-dioxobutanoate + L-Glutamate (R01956, EC 2.6.1.7). Catalysed by kynurenine---oxoglutarate transaminase / cysteine-S-conjugate beta-lyase / glutamine---phenylpyruvate transaminase: KYAT1 (103799199), KYAT3 (103801122); kynurenine/2-aminoadipate aminotransferase: AADAT (103798327).
* 3-Hydroxy-L-kynurenine => 4-(2-Amino-3-hydroxyphenyl)-2,4-dioxobutanoate. 3-Hydroxy-L-kynurenine + 2-Oxoglutarate <=> 4-(2-Amino-3-hydroxyphenyl)-2,4-dioxobutanoate + L-Glutamate (R04171, EC 2.6.1.7). Catalysed by kynurenine---oxoglutarate transaminase / cysteine-S-conjugate beta-lyase / glutamine---phenylpyruvate transaminase: KYAT1, KYAT3; kynurenine/2-aminoadipate aminotransferase: AADAT.
* 3-Hydroxykynurenamine => 4,8-Dihydroxyquinoline. 3-Hydroxykynurenamine + Oxygen <=> 4,8-Dihydroxyquinoline + Ammonia + Hydrogen peroxide (R04907, EC 1.4.3.4). Catalysed by monoamine oxidase: 103810781, 103810790.
* 2-Oxoadipate => Glutaryl-CoA. 2-Oxoadipate + CoA + NAD+ <=> Glutaryl-CoA + CO2 + NADH + H+ (R01933, EC 1.2.1.-). Catalysed by dihydrolipoyl dehydrogenase: DLD (103799818); 2-oxoglutarate dehydrogenase E2 component (dihydrolipoamide succinyltransferase): DLST (103808527); 2-oxoadipate dehydrogenase E1 component: DHTKD1 (103802633).
* Crotonoyl-CoA => (S)-3-Hydroxybutanoyl-CoA. (S)-3-Hydroxybutanoyl-CoA <=> Crotonoyl-CoA + H2O (R03026, EC 4.2.1.17). Catalysed by enoyl-CoA hydratase: ECHS1 (103809630); enoyl-CoA hydratase / 3-hydroxyacyl-CoA dehydrogenase / 3,2-trans-enoyl-CoA isomerase: EHHADH (103804661); enoyl-CoA hydratase / long-chain 3-hydroxyacyl-CoA dehydrogenase: HADHA (103811379).
* (S)-3-Hydroxybutanoyl-CoA => Acetoacetyl-CoA. (S)-3-Hydroxybutanoyl-CoA + NAD+ <=> Acetoacetyl-CoA + NADH + H+ (R01975, EC 1.1.1.35). Catalysed by 3-hydroxyacyl-CoA dehydrogenase: HADH (103808311); enoyl-CoA hydratase / 3-hydroxyacyl-CoA dehydrogenase / 3,2-trans-enoyl-CoA isomerase: EHHADH.
* Acetoacetyl-CoA => Acetyl-CoA. 2 Acetyl-CoA <=> CoA + Acetoacetyl-CoA (R00238, EC 2.3.1.9). Catalysed by acetyl-CoA C-acetyltransferase: ACAT1 (103797196), ACAT2 (103808966).
* 5-Hydroxy-L-tryptophan => 5-Hydroxy-N-formylkynurenine. 5-Hydroxy-L-tryptophan + Oxygen <=> 5-Hydroxy-N-formylkynurenine (R02702, EC 1.13.11.52). Catalysed by indoleamine 2,3-dioxygenase: 103809592.
* 5-Hydroxy-N-formylkynurenine => 5-Hydroxykynurenine. 5-Hydroxy-N-formylkynurenine + H2O <=> 5-Hydroxykynurenine + Formate (R04911, EC 3.5.1.9). Catalysed by arylformamidase: AFMID.
* 5-Hydroxykynurenine => 5-Hydroxykynurenamine. 5-Hydroxykynurenamine + CO2 <=> 5-Hydroxykynurenine (R04909, EC 4.1.1.28). Catalysed by aromatic-L-amino-acid/L-tryptophan decarboxylase: DDC.
* 5-Hydroxykynurenamine => 4,6-Dihydroxyquinoline. 5-Hydroxykynurenamine + H2O + Oxygen <=> 4,6-Dihydroxyquinoline + Ammonia + Hydrogen peroxide + H2O (R04908, EC 1.4.3.4). Catalysed by monoamine oxidase: 103810781, 103810790.
* Serotonin => 5-Hydroxyindoleacetaldehyde. Serotonin + H2O + Oxygen <=> 5-Hydroxyindoleacetaldehyde + Ammonia + Hydrogen peroxide (R02908, EC 1.4.3.4). Catalysed by monoamine oxidase: 103810781, 103810790.
* 5-Hydroxyindoleacetaldehyde => 5-Hydroxyindoleacetate. 5-Hydroxyindoleacetaldehyde + NAD+ + H2O <=> 5-Hydroxyindoleacetate + H+ + NADH (R04903, EC 1.2.1.3). Catalysed by aldehyde dehydrogenase (NAD+): ALDH2, 103811617; aldehyde dehydrogenase family 9 member A1: ALDH9A1; aldehyde dehydrogenase family 7 member A1: ALDH7A1.
* 5-Hydroxyindoleacetate => 5-Methoxyindoleacetate. S-Adenosyl-L-methionine + 5-Hydroxyindoleacetate <=> S-Adenosyl-L-homocysteine + 5-Methoxyindoleacetate (R04905, EC 2.1.1.4). Catalysed by acetylserotonin O-methyltransferase: ASMT.
* 5-Hydroxyindoleacetaldehyde => 5-Hydroxyindoleacetate. 5-Hydroxyindoleacetaldehyde + Oxygen + H2O <=> 5-Hydroxyindoleacetate + Hydrogen peroxide (R04904, EC 1.2.3.1). Catalysed by aldehyde oxidase: AOX1 (103809102).
* Serotonin => Formyl-5-hydroxykynurenamine. Serotonin + Oxygen <=> Formyl-5-hydroxykynurenamine (R02909, EC 1.13.11.52). Catalysed by indoleamine 2,3-dioxygenase: 103809592.
* Melatonin => Formyl-N-acetyl-5-methoxykynurenamine. Melatonin + Oxygen <=> Formyl-N-acetyl-5-methoxykynurenamine (R03628, EC 1.13.11.52). Catalysed by indoleamine 2,3-dioxygenase: 103809592.
* Tryptamine => Indole-3-acetaldehyde. Tryptamine + H2O + Oxygen <=> Indole-3-acetaldehyde + Ammonia + Hydrogen peroxide (R02173, EC 1.4.3.4). Catalysed by monoamine oxidase: 103810781, 103810790.

## Modules complete in this genome
* Melatonin biosynthesis, animals, tryptophan => serotonin => melatonin (M00037)
* Tryptophan metabolism, tryptophan => kynurenine => 2-aminomuconate (M00038)
